Pathway: Degradation of flavonoids - Aurantiacibacter gangjinensis
KEGG pathway egn00946
Organism: Aurantiacibacter gangjinensis (Prokaryotes > Bacteria > Alphaproteobacteria > Aurantiacibacter)
Derived from the reference map by orthology, which does not show that the pathway is active here.
Class: Metabolism > Biosynthesis of other secondary metabolites

[Reactions]
* Daidzin => Daidzein. Daidzin + H2O <=> Daidzein + beta-D-Glucose (R13051, EC 3.2.1.21). Catalysed by beta-glucosidase: BMF35_a1038.
* Genistin => Genistein. Genistin + H2O <=> Genistein + beta-D-Glucose (R13052, EC 3.2.1.21). Catalysed by beta-glucosidase: BMF35_a1038.
* Isoquercitrin => Quercetin. Isoquercitrin + H2O <=> Quercetin + beta-D-Glucose (R13065, EC 3.2.1.21). Catalysed by beta-glucosidase: BMF35_a1038.
* Naringenin 7-O-beta-D-glucoside => Naringenin. Naringenin 7-O-beta-D-glucoside + H2O <=> Naringenin + beta-D-Glucose (R13081, EC 3.2.1.21). Catalysed by beta-glucosidase: BMF35_a1038.
